Organism: Cytobacillus firmus. Proteins placed by automatic annotation (unreviewed entries).

Member: N-acetylmuramic acid 6-phosphate etherase (EC 4.2.1.126). Genes: murQ (DFO70_108204, A0A366JTK1)
  N-acetyl-D-muramate 6-phosphate + H2O = N-acetyl-D-glucosamine 6-phosphate + (R)-lactate [RHEA:26410]

Pathway: N-acetylmuramate degradation (amino-sugar metabolism) in Cytobacillus firmus.
